# Oxidative phosphorylation - Pseudanabaenococcus habilitatus
KEGG pathway synp00190
Organism: Pseudanabaenococcus habilitatus (Prokaryotes > Bacteria > Cyanobacteriota > Pseudanabaenococcus)
Derived from the reference map by orthology, which does not show that the pathway is active here.
Class: Metabolism > Energy metabolism

[Reactions]
  Succinate + Quinone => Fumarate + Hydroquinone. Quinone + Succinate <=> Hydroquinone + Fumarate (R02164, EC 1.3.5.1). Catalysed by succinate dehydrogenase flavoprotein subunit: Syn7502_02107; succinate dehydrogenase iron-sulfur subunit: Syn7502_02951; succinate dehydrogenase cytochrome b subunit: Syn7502_00059.
  Ubiquinone + NADH + H+ => Ubiquinol + NAD+. Ubiquinone + NADH + H+ + 4 H+ <=> Ubiquinol + NAD+ + 4 H+ (R11945, EC 7.1.1.2). Catalysed by NAD(P)H-quinone oxidoreductase subunit 1: Syn7502_01639; NAD(P)H-quinone oxidoreductase subunit 2: Syn7502_00502; NAD(P)H-quinone oxidoreductase subunit 3: Syn7502_00365; NAD(P)H-quinone oxidoreductase subunit 4: Syn7502_00275, Syn7502_01620, Syn7502_02441, Syn7502_02881; NAD(P)H-quinone oxidoreductase subunit 4L: Syn7502_01132; NAD(P)H-quinone oxidoreductase subunit 5: Syn7502_00274, Syn7502_01247, Syn7502_02440; NAD(P)H-quinone oxidoreductase subunit 6: Syn7502_01133; NAD(P)H-quinone oxidoreductase subunit H: Syn7502_01640; NAD(P)H-quinone oxidoreductase subunit I: Syn7502_01134; NAD(P)H-quinone oxidoreductase subunit J: Syn7502_00367; NAD(P)H-quinone oxidoreductase subunit K: Syn7502_00366; NAD(P)H-quinone oxidoreductase subunit L: Syn7502_01273; NAD(P)H-quinone oxidoreductase subunit M: Syn7502_00333; NAD(P)H-quinone oxidoreductase subunit N: Syn7502_03014.

[Other genes on the map]
  Syn7502_02024: NADH dehydrogenase, FAD-containing subunit [K03885; EC 1.6.5.9]
  Syn7502_00924: protoheme IX farnesyltransferase [K02257; EC 2.5.1.141]
  Syn7502_01302: heme/copper-type cytochrome/quinol oxidase, subunit 3 [K02276; EC 7.1.1.9]
  Syn7502_01301: cytochrome c oxidase, subunit I [K02274; EC 7.1.1.9]
  Syn7502_01300: heme/copper-type cytochrome/quinol oxidases, subunit 2 [K02275; EC 7.1.1.9]
  Syn7502_00923: uncharacterized protein required for cytochrome oxidase assembly [K02259; EC 1.17.99.9]
  Syn7502_03463: cytochrome bd-type quinol oxidase, subunit 1 [K00425; EC 7.1.1.7]
  Syn7502_03462: cytochrome d oxidase cyd, subunit II [K00426; EC 7.1.1.7]
  Syn7502_02791: proton translocating ATP synthase, F1 alpha subunit [K02111; EC 7.1.2.2, 7.2.2.1]
  Syn7502_01076: ATP synthase, F1 beta subunit [K02112; EC 7.1.2.2, 7.2.2.1]
  Syn7502_03483: ATP synthase, F1 gamma subunit [K02115]
  Syn7502_02792: ATP synthase, F1 delta subunit [K02113]
  Syn7502_01075: ATP synthase, F1 epsilon subunit [K02114]
  Syn7502_02796: F0F1-type ATP synthase, alpha subunit [K02108]
  Syn7502_02793: F0F1-type ATP synthase, beta subunit [K02109]
  Syn7502_02794: F0F1-type ATP synthase, beta subunit [K02109]
  Syn7502_02795: ATP synthase, F0 subunit c [K02110]
  Syn7502_03325: inorganic pyrophosphatase [K01507; EC 3.6.1.1]
  Syn7502_02388: polyphosphate kinase 1 [K00937; EC 2.7.4.1]
  Syn7502_00497: polyphosphate kinase 2, PA0141 family [K22468; EC 2.7.4.34]

[Modules complete in this genome]
  NAD(P)H:quinone oxidoreductase, chloroplasts and cyanobacteria (M00145)
  Cytochrome c oxidase, prokaryotes (M00155)
  F-type ATPase, prokaryotes and chloroplasts (M00157)
